Propanoate metabolism - Mucilaginibacter aureus
KEGG pathway maue00640
Organism: Mucilaginibacter aureus (Prokaryotes > Bacteria > Bacteroidota > Mucilaginibacter)
The steps and any description are KEGG's general ones. This genome's genes are matched to them by orthology.
Only part of this genome's gene assignments is listed here.
Class: Metabolism > Carbohydrate metabolism

Reactions
- Propanoyl-CoA <=> Propionyladenylate. Propionyladenylate + CoA <=> AMP + Propanoyl-CoA (R00926, EC 6.2.1.1). Catalysed by acetyl-CoA synthetase: acs (ACFGVR_10770).
- Propionyladenylate <=> Propanoate. ATP + Propanoate <=> Diphosphate + Propionyladenylate (R01354, EC 6.2.1.1). Catalysed by acetyl-CoA synthetase: acs.
- Propanoyl phosphate <=> Propanoyl-CoA. Propanoyl-CoA + Orthophosphate <=> Propanoyl phosphate + CoA (R00921, EC 2.3.1.8). Catalysed by phosphate acetyltransferase: pta (ACFGVR_12740).
- Enzyme N6-(dihydrolipoyl)lysine => Enzyme N6-(lipoyl)lysine. Enzyme N6-(dihydrolipoyl)lysine + NAD+ <=> Enzyme N6-(lipoyl)lysine + NADH + H+ (R07618, EC 1.8.1.4). Catalysed by dihydrolipoyl dehydrogenase: lpdA (ACFGVR_08085), lpdA (ACFGVR_11965).
- Acetyl-CoA => Malonyl-CoA. ATP + Acetyl-CoA + HCO3- <=> ADP + Orthophosphate + Malonyl-CoA (R00742, EC 6.4.1.2). Catalysed by acetyl-CoA carboxylase, biotin carboxylase subunit: accC (ACFGVR_02650), accC (ACFGVR_10265); acetyl-CoA carboxylase carboxyl transferase subunit beta: accD (ACFGVR_23195).
- Succinate <=> Succinyl-CoA. ATP + Succinate + CoA <=> ADP + Orthophosphate + Succinyl-CoA (R00405, EC 6.2.1.5). Catalysed by succinyl-CoA synthetase alpha subunit: sucD (ACFGVR_00985); succinyl-CoA synthetase beta subunit: sucC (ACFGVR_22760).
